Pathway: Carbon fixation in photosynthetic organisms - Algihabitans albus
KEGG pathway aalu00710
Organism: Algihabitans albus (Prokaryotes > Bacteria > Alphaproteobacteria > Algihabitans)
The steps and any description are KEGG's general ones. This genome's genes are matched to them by orthology.
Only part of this genome's gene assignments is listed here.
Class: Metabolism > Energy metabolism

## CAM (Crassulacean acid metabolism), light (module M00169, complete in this genome)
1) (S)-Malate <=> Pyruvate + CO2. (S)-Malate + NADP+ <=> Pyruvate + CO2 + NADPH + H+ (R00216, EC 1.1.1.40). Catalysed by malate dehydrogenase (oxaloacetate-decarboxylating)(NADP+): ABWI00_08475, ABWI00_17000.
2) Pyruvate => Phosphoenolpyruvate. ATP + Pyruvate + Orthophosphate <=> AMP + Phosphoenolpyruvate + Diphosphate (R00206, EC 2.7.9.1). Catalysed by pyruvate, orthophosphate dikinase: ppdK (ABWI00_12645).

## Reductive pentose phosphate cycle (Calvin cycle) (module M00165, partly present)
1) CO2 + D-Ribulose 1,5-bisphosphate => 3-Phospho-D-glycerate. Reaction R00024.
2) 3-Phospho-D-glycerate => 3-Phospho-D-glyceroyl phosphate. ATP + 3-Phospho-D-glycerate <=> ADP + 3-Phospho-D-glyceroyl phosphate (R01512, EC 2.7.2.3). Catalysed by phosphoglycerate kinase: ABWI00_16355.
3) 3-Phospho-D-glyceroyl phosphate => D-Glyceraldehyde 3-phosphate. D-Glyceraldehyde 3-phosphate + Orthophosphate + NAD+ <=> 3-Phospho-D-glyceroyl phosphate + NADH + H+ (R01061, EC 1.2.1.12). Catalysed by glyceraldehyde 3-phosphate dehydrogenase (phosphorylating): gap (ABWI00_11190).
4) D-Glyceraldehyde 3-phosphate <=> Glycerone phosphate (R01015, EC 5.3.1.1). Catalysed by triosephosphate isomerase (TIM): tpiA (ABWI00_04810).
5) D-Glyceraldehyde 3-phosphate + Glycerone phosphate => D-Fructose 1,6-bisphosphate. D-Fructose 1,6-bisphosphate <=> Glycerone phosphate + D-Glyceraldehyde 3-phosphate (R01068, EC 4.1.2.13). Catalysed by fructose-bisphosphate aldolase, class I: ABWI00_11215.
6) D-Fructose 1,6-bisphosphate => D-Fructose 6-phosphate. D-Fructose 1,6-bisphosphate + H2O <=> D-Fructose 6-phosphate + Orthophosphate (R00762, EC 3.1.3.11). Catalysed by fructose-1,6-bisphosphatase II: glpX (ABWI00_04190).
7) D-Fructose 6-phosphate + D-Glyceraldehyde 3-phosphate <=> D-Erythrose 4-phosphate + D-Xylulose 5-phosphate (R01067, EC 2.2.1.1). Catalysed by transketolase: ABWI00_09595, ABWI00_09600, tkt (ABWI00_11185).
8) D-Erythrose 4-phosphate + Glycerone phosphate => Sedoheptulose 1,7-bisphosphate. Sedoheptulose 1,7-bisphosphate <=> Glycerone phosphate + D-Erythrose 4-phosphate (R01829, EC 4.1.2.13). Catalysed by fructose-bisphosphate aldolase, class I: ABWI00_11215.
9) From the product of step 7: D-Erythrose 4-phosphate + D-Fructose 6-phosphate => Sedoheptulose 7-phosphate + D-Glyceraldehyde 3-phosphate. Sedoheptulose 7-phosphate + D-Glyceraldehyde 3-phosphate <=> D-Erythrose 4-phosphate + D-Fructose 6-phosphate (R08575, EC 2.2.1.2). Catalysed by transaldolase: fsa (ABWI00_15270).
10) From the product of step 8: Sedoheptulose 1,7-bisphosphate => Sedoheptulose 7-phosphate. Reaction R01845.
11) Sedoheptulose 7-phosphate + D-Glyceraldehyde 3-phosphate <=> D-Ribose 5-phosphate + D-Xylulose 5-phosphate (R01641, EC 2.2.1.1). Catalysed by transketolase: ABWI00_09595, ABWI00_09600, tkt.
12) D-Ribose 5-phosphate <=> D-Ribulose 5-phosphate (R01056, EC 5.3.1.6). Catalysed by ribose 5-phosphate isomerase B: rpiB (ABWI00_05060).
13) From the product of step 11: D-Xylulose 5-phosphate => D-Ribulose 5-phosphate. D-Ribulose 5-phosphate <=> D-Xylulose 5-phosphate (R01529, EC 5.1.3.1). Catalysed by ribulose-phosphate 3-epimerase: rpe (ABWI00_19105).
14) D-Ribulose 5-phosphate => D-Ribulose 1,5-bisphosphate. Reaction R01523.

## Further reactions
- Oxaloacetate => (S)-Malate. (S)-Malate + NAD+ <=> Oxaloacetate + NADH + H+ (R00342, EC 1.1.1.37). Catalysed by malate dehydrogenase: mdh (ABWI00_15025).
- Oxaloacetate => Phosphoenolpyruvate. ATP + Oxaloacetate <=> ADP + Phosphoenolpyruvate + CO2 (R00341, EC 4.1.1.49). Catalysed by phosphoenolpyruvate carboxykinase (ATP): ABWI00_15690.

## Modules complete in this genome
- CAM (Crassulacean acid metabolism), light (M00169)
